Tetrahydrofolate biosynthesis in Desulfomicrobium apsheronum

Class: Cofactor biosynthesis. Proteins placed by automatic annotation (unreviewed entries).

Sub-pathway: 7,8-dihydrofolate from 2-amino-4-hydroxy-6-hydroxymethyl-7,8-dihydropteridine diphosphate and 4-aminobenzoate
Step 1 of 2: dihydropteroate synthase (EC 2.5.1.15). Genes: SAMN04488082_1238 (A0A1I3ZA33)
  (7,8-dihydropterin-6-yl)methyl diphosphate + 4-aminobenzoate = 7,8-dihydropteroate + diphosphate [RHEA:19949]

Not placed at a step:
Other members. Genes: SAMN04488082_11947 (A0A1I3YAE0)
